D-galactonate degradation in Pantoea wallisii

Class: Carbohydrate acid metabolism. Proteins placed by automatic annotation (unreviewed entries).

Sub-pathway: D-glyceraldehyde 3-phosphate and pyruvate from D-galactonate
Step 1 of 3: galactonate dehydratase (EC 4.2.1.6). Genes: dgoD (HA48_02435, A0A1X1DDV9)
  D-galactonate = 2-dehydro-3-deoxy-D-galactonate + H2O [RHEA:18649]
